# A6J698
Organism: Rattus norvegicus (translated from human by orthology)
Evidence: text mining, prediction, high-throughput screens or automatic expansion of pathway diagrams; not curated as such by hand
Identifier: A6J698

Text-mined or predicted regulation:
1. Transcription factors without a cited paper, each regulates transcription of A6J698: A6JL60, Yy1 [ENCODE-proximal]; A6K7B1, Bhlhe40, Cebpb, Ep300, Foxa1, Hnf4a, Hnf4g, Hsf1, Sp1, Srebf1 [ENCODE-distal]; E2f4, Ets1, Fos [PAZAR, DoRothEA confidence D]